Valine, leucine and isoleucine degradation in Leptospira wolbachii serovar Codice str CDC
Subsystem of EMBL GEMs Leptospira wolbachii serovar Codice str CDC, a genome-scale metabolic model of Leptospira wolbachii serovar Codice str CDC. It holds 3 reactions and 4 genes.
The model file names no subsystems; reactions are grouped by the subsystem or pathway that their identifiers have in BiGG, VMH, KEGG or MetaCyc, so a group may be only a fragment of its pathway.

1. 2 Methylprop 2 enoyl CoA  2 Methylbut 2 enoyl CoA (ECOAH9ir), EC 4.2.1.17
   H2O + Trans-2-Methylbut-2-enoyl-CoA <=> (S)-3-Hydroxy-2-methylbutyryl-CoA  (cytosol)
   Genes: WP_015681796.1 or WP_015681869.1

2. 3 hydroxyacyl CoA dehydrogenase  2 Methylacetoacetyl CoA (HACD9), EC 1.1.1.35
   NAD+ + (S)-3-Hydroxy-2-methylbutyryl-CoA <=> H+ + NADH + 2-Methyl-3-acetoacetyl-CoA  (cytosol)
   Genes: WP_015680841.1

3. 2-Methylacetyl-CoA thiolase (MACCOAT), EC 2.3.1.9
   CoA + 2-Methyl-3-acetoacetyl-CoA => Acetyl-CoA + Propanoyl-CoA  (cytosol)
   Genes: WP_040506703.1